Organism: Plenodomus tracheiphilus IPT5. Proteins placed by automatic annotation (unreviewed entries).

Other members. Genes: T440DRAFT_118857 (A0A6A7B3A7)

Pathway: glycerol degradation via glycerol kinase pathway (polyol metabolism) in Plenodomus tracheiphilus IPT5.
